Organism: Sequoiadendron giganteum
Source: MapMan bin assignment (PLAZA 5.0)

P4-type ATPase component (10):
SEGI_03337, SEGI_15879, SEGI_07062, SEGI_27378, SEGI_28753, SEGI_03837, SEGI_32001, SEGI_07635, SEGI_30969, SEGI_03152

Regulatory component (2):
SEGI_35077 SEGI_13619

MapMan bin: Lipid metabolism > lipid trafficking > endoplasmic reticulum-plastid lipid transfer > phospholipid transverse translocation > ALA-ALIS flippase complex
Identifier: 5.8.2.1.1
Parent bin: Lipid metabolism > lipid trafficking > endoplasmic reticulum-plastid lipid transfer > phospholipid transverse translocation
Child terms with annotated genes: Lipid metabolism > lipid trafficking > endoplasmic reticulum-plastid lipid transfer > phospholipid transverse translocation > ALA-ALIS flippase complex > P4-type ATPase component ALA (10); Lipid metabolism > lipid trafficking > endoplasmic reticulum-plastid lipid transfer > phospholipid transverse translocation > ALA-ALIS flippase complex > regulatory component ALIS (2)
